Organism: Rattus norvegicus (translated from human by orthology)
Evidence: text mining, prediction, high-throughput screens or automatic expansion of pathway diagrams; not curated as such by hand

Text-mined or predicted regulation:
- Transcription factors without a cited paper, each regulates transcription of [this gene product]: A0A8I5ZMQ8 [ARACNe-GTEx, PAZAR, DoRothEA confidence D]; A6HRJ3, A6IQQ6, Arid2, Creb3l1, Kmt2a, Nr4a1, Zhx2 [ReMap, DoRothEA confidence D]; A6JL60, Max, Myc [ENCODE-proximal]; Ets1, Foxa1, Gata3, Mitf, Prdm14, Spi1, Tfap2c, Tp53 [PAZAR, DoRothEA confidence D]; Irf2 [ARACNe-GTEx, ReMap, DoRothEA confidence C]

Target: Galk2
Identifier: Q5XIG6
Protein name: N-acetylgalactosamine kinase